A KEGG organism pathway
Organism: Halioglobus sp. Uisw_031 (Prokaryotes > Bacteria > other Gammaproteobacteria > Halioglobus)
Genes are placed on KEGG's reference pathway by orthology. The organism may not use every step.
Only part of this genome's gene assignments is listed here.

Genes
ffs (ABXT62_07525): signal recognition particle 4.5S RNA [K01983]

This pathway is Protein export - Halioglobus sp. Uisw_031.
KEGG pathway haui03060
Class: Genetic Information Processing > Folding, sorting and degradation
